Organism: Salimicrobium jeotgali MJ3, genome GCF_001685435.2 (Bacilli); 6 of 46 orthologous groups of one pathway present.

- Cas3, CRISPR-Cas type I system-associated endonuclease/helicase Cas3 (COG1203): AAV35_RS08450 (WP_008592329.1, 795 aa)
- Cas2, CRISPR/Cas system-associated endoribonuclease Cas2 (COG1343): AAV35_RS08420 (WP_008592306.1, 96 aa)
- Cas4, CRISPR/Cas system-associated exonuclease Cas4, RecB family (COG1468): AAV35_RS08430 (WP_008592314.1, 219 aa)
- Cas1, CRISPR-Cas system-associated integrase Cas1 (COG1518): AAV35_RS08425 (WP_008592308.1, 343 aa)
- Cas7, CRISPR-Cas system type I effector complex subunit Cas7,  RAMP superfamily (COG3649): AAV35_RS08435 (WP_008592317.1, 289 aa)
- Cas8c, CRISPR-Cas system type I-C effector complex large subunit Cas8c (COG5941): AAV35_RS08440 (WP_008592319.1, 628 aa)
Not found in this genome: Csm5 (COG1332), Cmr4 (COG1336), Csm3 (COG1337), Cas10 (COG1353), Cmr1 (COG1367), Csm2 (COG1421), Csx1 (COG1517), Csm4 (COG1567), Cas6 (COG1583), Cmr6 (COG1604), Cas5 (COG1688), Cmr3 (COG1769), Cas7 (COG1857), Cas3 (COG2254), Cmr5 (COG3337), Csa3 (COG3415), Cas9 (COG3513), Csm6 (COG4006), Cas4 (COG4343), Cas6a (COG5551), Cas10d (COG5930), Cas12a (COG5931), Cas3f (COG5932), Cas5f (COG5933), Cas6e (COG5934), Cas6f (COG5935), Cas7f (COG5936), Cas8a4 (COG5937), Cas8b1 (COG5938), Cas8b2 (COG5939), Cas8b3 (COG5940), Cas8e (COG5942), Cas8f (COG5943), Cas8g1 (COG5944), Csb1gr7 (COG5945), Csb5gr5 (COG5946), Csc1gr5 (COG5947), Csc2gr7 (COG5948), Cse2gr11 (COG5949), Csx10gr5 (COG5950)

Pathway or system: CRISPR-Cas system.
